Regulon: LOC104095491 targets
Species: Nicotiana tomentosiformis
Database: PlantRegMap

Genes with the motif in their promoter (670):
LOC104084575, LOC104084635, LOC104084637, LOC104084643, LOC104084756, LOC104084811, LOC104084884, LOC104084925, LOC104084940, LOC104084984, LOC104085108, LOC104085320, LOC104085324, LOC104085337, LOC104085368, LOC104085413, LOC104085542, LOC104085587, LOC104085594, LOC104085604, LOC104085618, LOC104085640, LOC104085703, LOC104085766, LOC104085953,
LOC104085954, LOC104086072, LOC104086125, LOC104086135, LOC104086148, LOC104086180, LOC104086293, LOC104086387, LOC104086462, LOC104086479, LOC104086577, LOC104086587, LOC104086658, LOC104086744, LOC104086785, LOC104086870, LOC104086886, LOC104086895, LOC104086923, LOC104086932, LOC104086937, LOC104086983, LOC104087025, LOC104087108, LOC104087133,
LOC104087139, LOC104087251, LOC104087266, LOC104087275, LOC104087294, LOC104087340, LOC104087343, LOC104087372, LOC104087398, LOC104087406, LOC104087461, LOC104087557, LOC104087578, LOC104087768, LOC104087870, LOC104087898, LOC104087924, LOC104087926, LOC104087934, LOC104087950, LOC104088011, LOC104088133, LOC104088147, LOC104088182, LOC104088194,
LOC104088301, LOC104088322, LOC104088335, LOC104088427, LOC104088429, LOC104088440, LOC104088444, LOC104088545, LOC104088731, LOC104088786, LOC104088875, LOC104088896, LOC104088897, LOC104088910, LOC104089021, LOC104089022, LOC104089050, LOC104089052, LOC104089081, LOC104089123, LOC104089245, LOC104089272, LOC104089371, LOC104089374, LOC104089381,
LOC104089437, LOC104089467, LOC104089556, LOC104089654, LOC104089655, LOC104089759, LOC104089797, LOC104089804, LOC104089921, LOC104089939, LOC104090083, LOC104090143, LOC104090292, LOC104090320, LOC104090452, LOC104090505, LOC104090548, LOC104090748, LOC104090759, LOC104090866, LOC104090914, LOC104090983, LOC104090987, LOC104091054, LOC104091076,
LOC104091102, LOC104091147, LOC104091159, LOC104091189, LOC104091198, LOC104091227, LOC104091229, LOC104091253, LOC104091391, LOC104091399, LOC104091425, LOC104091463, LOC104091500, LOC104091653, LOC104091658, LOC104091800, LOC104091845, LOC104091867, LOC104091877, LOC104091927, LOC104091959, LOC104092051, LOC104092196, LOC104092203, LOC104092273,
LOC104092369, LOC104092383, LOC104092449, LOC104092462, LOC104092504, LOC104092563, LOC104092566, LOC104092699, LOC104092704, LOC104092779, LOC104092832, LOC104092953, LOC104093021, LOC104093102, LOC104093134, LOC104093207, LOC104093238, LOC104093257, LOC104093418, LOC104093568, LOC104093641, LOC104093642, LOC104093657, LOC104093658, LOC104093756,
LOC104093819, LOC104093823, LOC104093889, LOC104093984, LOC104094006, LOC104094025, LOC104094124, LOC104094164, LOC104094173, LOC104094202, LOC104094234, LOC104094273, LOC104094274, LOC104094308, LOC104094547, LOC104094674, LOC104094703, LOC104094755, LOC104094857, LOC104095028, LOC104095336, LOC104095423, LOC104095444, LOC104095458, LOC104095460,
LOC104095471, LOC104095691, LOC104095708, LOC104095991, LOC104095994, LOC104096019, LOC104096047, LOC104096070, LOC104096082, LOC104096148, LOC104096194, LOC104096195, LOC104096215, LOC104096229, LOC104096338, LOC104096397, LOC104096406, LOC104096426, LOC104096525, LOC104096579, LOC104096589, LOC104096617, LOC104096738, LOC104096790, LOC104096931,
LOC104096934, LOC104097033, LOC104097048, LOC104097105, LOC104097113, LOC104097118, LOC104097136, LOC104097142, LOC104097212, LOC104097229, LOC104097246, LOC104097294, LOC104097302, LOC104097342, LOC104097361, LOC104097373, LOC104097386, LOC104097394, LOC104097399, LOC104097532, LOC104097569, LOC104097741, LOC104097794, LOC104097847, LOC104097897,
LOC104098086, LOC104098213, LOC104098428, LOC104098455, LOC104098509, LOC104098543, LOC104098651, LOC104098687, LOC104098689, LOC104098751, LOC104098776, LOC104098855, LOC104098883, LOC104098985, LOC104098986, LOC104099062, LOC104099108, LOC104099183, LOC104099277, LOC104099402, LOC104099444, LOC104099457, LOC104099459, LOC104099525, LOC104099552,
LOC104099679, LOC104099693, LOC104099715, LOC104099727, LOC104099750, LOC104099802, LOC104099818, LOC104099906, LOC104099943, LOC104099984, LOC104099986, LOC104099998, LOC104100005, LOC104100007, LOC104100038, LOC104100051, LOC104100196, LOC104100216, LOC104100328, LOC104100342, LOC104100436, LOC104100449, LOC104100457, LOC104100530, LOC104100553,
LOC104100603, LOC104100624, LOC104100654, LOC104100727, LOC104100757, LOC104100767, LOC104100886, LOC104100907, LOC104100968, LOC104101047, LOC104101081, LOC104101142, LOC104101185, LOC104101254, LOC104101380, LOC104101454, LOC104101519, LOC104101575, LOC104101720, LOC104101734, LOC104101909, LOC104101978, LOC104102169, LOC104102233, LOC104102307,
LOC104102425, LOC104102447, LOC104102461, LOC104102590, LOC104102640, LOC104102740, LOC104102742, LOC104102758, LOC104102772, LOC104102824, LOC104102850, LOC104102865, LOC104102877, LOC104102933, LOC104102982, LOC104103028, LOC104103049, LOC104103087, LOC104103426, LOC104103637, LOC104103690, LOC104103791, LOC104103826, LOC104103905, LOC104103908,
LOC104104014, LOC104104018, LOC104104102, LOC104104147, LOC104104162, LOC104104278, LOC104104385, LOC104104399, LOC104104467, LOC104104502, LOC104104525, LOC104104585, LOC104104600, LOC104104611, LOC104104626, LOC104104645, LOC104104681, LOC104104749, LOC104104770, LOC104104823, LOC104104831, LOC104104849, LOC104105028, LOC104105073, LOC104105097,
LOC104105195, LOC104105299, LOC104105309, LOC104105357, LOC104105421, LOC104105468, LOC104105541, LOC104105581, LOC104105647, LOC104105716, LOC104105777, LOC104105816, LOC104105848, LOC104105953, LOC104106021, LOC104106201, LOC104106230, LOC104106266, LOC104106270, LOC104106271, LOC104106325, LOC104106329, LOC104106338, LOC104106341, LOC104106386,
LOC104106418, LOC104106423, LOC104106477, LOC104106557, LOC104106560, LOC104106574, LOC104106647, LOC104106659, LOC104106830, LOC104106900, LOC104106901, LOC104106904, LOC104106963, LOC104107028, LOC104107088, LOC104107095, LOC104107308, LOC104107326, LOC104107342, LOC104107381, LOC104107442, LOC104107463, LOC104107479, LOC104107557, LOC104107558,
LOC104107588, LOC104107602, LOC104107667, LOC104107758, LOC104107772, LOC104107901, LOC104107984, LOC104108003, LOC104108066, LOC104108131, LOC104108254, LOC104108406, LOC104108429, LOC104108556, LOC104108630, LOC104108688, LOC104108693, LOC104108720, LOC104108736, LOC104108747, LOC104108892, LOC104108951, LOC104109035, LOC104109058, LOC104109082,
LOC104109105, LOC104109116, LOC104109144, LOC104109162, LOC104109219, LOC104109264, LOC104109272, LOC104109283, LOC104109321, LOC104109336, LOC104109400, LOC104109435, LOC104109455, LOC104109466, LOC104109528, LOC104109561, LOC104109585, LOC104109618, LOC104109686, LOC104109780, LOC104109813, LOC104109817, LOC104109823, LOC104109854, LOC104109902,
LOC104109964, LOC104110065, LOC104110119, LOC104110211, LOC104110273, LOC104110304, LOC104110364, LOC104110610, LOC104110729, LOC104110803, LOC104110843, LOC104110940, LOC104111078, LOC104111093, LOC104111174, LOC104111303, LOC104111329, LOC104111372, LOC104111579, LOC104111587, LOC104111872, LOC104111875, LOC104112017, LOC104112041, LOC104112053,
LOC104112101, LOC104112137, LOC104112374, LOC104112457, LOC104112495, LOC104112514, LOC104112611, LOC104112715, LOC104112731, LOC104112792, LOC104112801, LOC104112817, LOC104112876, LOC104112958, LOC104113017, LOC104113039, LOC104113090, LOC104113112, LOC104113154, LOC104113156, LOC104113208, LOC104113230, LOC104113313, LOC104113363, LOC104113364,
LOC104113684, LOC104113697, LOC104113790, LOC104113798, LOC104113936, LOC104113998, LOC104114028, LOC104114078, LOC104114092, LOC104114162, LOC104114199, LOC104114225, LOC104114236, LOC104114247, LOC104114260, LOC104114312, LOC104114351, LOC104114359, LOC104114362, LOC104114572, LOC104114645, LOC104114653, LOC104114666, LOC104114751, LOC104114816,
LOC104114863, LOC104115114, LOC104115156, LOC104115225, LOC104115317, LOC104115366, LOC104115392, LOC104115521, LOC104115573, LOC104115637, LOC104115685, LOC104115686, LOC104115763, LOC104115796, LOC104115914, LOC104115959, LOC104115961, LOC104115995, LOC104116077, LOC104116103, LOC104116134, LOC104116176, LOC104116233, LOC104116322, LOC104116334,
LOC104116440, LOC104116468, LOC104116600, LOC104116704, LOC104116744, LOC104116814, LOC104116883, LOC104116945, LOC104116951, LOC104117093, LOC104117119, LOC104117132, LOC104117177, LOC104117218, LOC104117360, LOC104117397, LOC104117439, LOC104117467, LOC104117478, LOC104117522, LOC104117726, LOC104117776, LOC104117847, LOC104117854, LOC104117855,
LOC104118028, LOC104118079, LOC104118093, LOC104118148, LOC104118159, LOC104118178, LOC104118210, LOC104118235, LOC104118331, LOC104118401, LOC104118417, LOC104118528, LOC104118531, LOC104118688, LOC104118745, LOC104118798, LOC104118850, LOC104118867, LOC104118982, LOC104119019, LOC104119061, LOC104119194, LOC104119213, LOC104119445, LOC104119505,
LOC104119528, LOC104119536, LOC104119692, LOC104119826, LOC104119912, LOC104120062, LOC104120169, LOC104120202, LOC104120210, LOC104120271, LOC104120285, LOC104120287, LOC104120296, LOC104120327, LOC104120356, LOC104120369, LOC104120393, LOC104120437, LOC104120481, LOC104120542, LOC104120547, LOC104120676, LOC104120758, LOC104120862, LOC104120925,
LOC104120997, LOC104121054, LOC104121094, LOC104121126, LOC104121156, LOC104121161, LOC104121197, LOC104121272, LOC104121296, LOC104121314, LOC104121422, LOC104121451, LOC104121511, LOC104121559, TRNAE-UUC, TRNAI-AAU, TRNAL-UAG, TRNAP-CGG, TRNAQ-UUG, TRNAR-CCG
